One subsystem of EMBL GEMs Archangium gephyra DSM 2261, a genome-scale metabolic model of Archangium gephyra DSM 2261: 99 reactions and 94 genes.
The model file names no subsystems; reactions are grouped by the subsystem or pathway that their identifiers have in BiGG, VMH, KEGG or MetaCyc, so a group may be only a fragment of its pathway.

- H+ + Nicotinamide adenine dinucleotide - reduced + 2-Dehydro-D-gluconate => D-Gluconate + Nicotinamide adenine dinucleotide in the cytosol. 2-dehydro-D-gluconate reductase (NADH), encoded by WP_047856357.1.
- 5-Dehydro-D-gluconate + H+ + Nicotinamide adenine dinucleotide phosphate - reduced <=> D-Gluconate + Nicotinamide adenine dinucleotide phosphate in the cytosol. 5-dehydro-D-gluconate reductase (EC 1.1.1.69), encoded by WP_047859382.1 or WP_053066920.1.
- ATP + D-Gluconate => 6-Phospho-D-gluconate + ADP + H+ in the cytosol. Gluconokinase (EC 2.7.1.12), encoded by WP_047854894.1.
- H+ + Nicotinamide adenine dinucleotide phosphate - reduced + 2-Dehydro-D-gluconate => D-Gluconate + Nicotinamide adenine dinucleotide phosphate in the cytosol. 2-dehydro-D-gluconate reductase (NADPH) (EC 1.1.1.215), encoded by WP_047856357.1.
- H2O + 2-Hydroxyhepta-2-4-dienedioate => 2,4-Dihydroxyhept-2-enedioate in the cytosol. 2hh24dd hydratase, encoded by WP_053066158.1.
- 2,4-Dihydroxyhept-2-enedioate => Pyruvate + Succinic semialdehyde in the cytosol. 2,4-dihydroxyhept-2-ene-1,7-dioic acid aldolase (EC 4.1.2.52), no gene assigned.
- Methylisocitrate <=> Pyruvate + Succinate in the cytosol. Methylisocitrate lyase (EC 4.1.3.30), encoded by WP_047856802.1.
- Propanoyl-CoA + Succinate => Propionate (n-C3:0) + Succinyl-CoA in the cytosol. Propanoyl-CoA: succinate CoA-transferase (EC 2.8.3.1), encoded by WP_047862643.1.
- ATP + Coenzyme A + Propionate (n-C3:0) => ADP + Phosphate + Propanoyl-CoA in the cytosol. Acetate-CoA ligase (ADP-forming) (EC 6.2.1.13), encoded by WP_047855715.1.
- H2O + Oxaloacetate + Propanoyl-CoA => 2-Methylcitrate + Coenzyme A + H+ in the cytosol. 2-methylcitrate synthase (EC 2.3.3.5), encoded by WP_047854689.1.
- 2-Methylcitrate => Cis-2-Methylaconitate + H2O in the cytosol. 2-methylcitrate dehydratase (EC 4.2.1.79), no gene assigned.
- Cis-2-Methylaconitate + H2O <=> Methylisocitrate in the cytosol. 2-methylisocitrate dehydratase (EC 4.2.1.99), encoded by WP_047855717.1.
- Succinyl-CoA => (S)-Methylmalonyl-CoA in the cytosol. Methylmalonyl-CoA mutase, encoded by WP_047857724.1.
- (R)-Methylmalonyl-CoA <=> (S)-Methylmalonyl-CoA in the cytosol. Methylmalonyl-CoA epimerase (EC 5.1.99.1), encoded by WP_047858717.1.
- Succinyl-CoA => (R)-Methylmalonyl-CoA in the cytosol. Methylmalonyl-CoA mutase (EC 5.4.99.2), encoded by WP_047856383.1 or WP_047857724.1 or (WP_047855456.1 and WP_047855457.1).
- 3-hydroxycinnamic acid + H+ + Nicotinamide adenine dinucleotide - reduced + O2 => 2,3-dihydroxicinnamic acid + H2O + Nicotinamide adenine dinucleotide in the cytosol. 3-hydroxycinnamate hydroxylase (EC 1.14.13.127), encoded by WP_047855010.1.
- 2,3-dihydroxicinnamic acid + O2 => H+ + 2-hydroxy-6-ketononatrienedioate in the cytosol. 2,3-dihydroxycinnamate 1,2-dioxygenase (EC 1.13.11.16), no gene assigned.
- H2O + 2-hydroxy-6-ketononatrienedioate => Fumarate + H+ + 2-Oxopent-4-enoate in the cytosol. 2-hydroxy-6-ketononotrienedioate hydrolase (EC 3.7.1.14), encoded by WP_047854391.1 or WP_047857363.1.
- H2O + 2-Oxopent-4-enoate => 4-Hydroxy-2-oxopentanoate in the cytosol. 2-oxopent-4-enoate hydratase (EC 4.2.1.80), encoded by WP_053066158.1.
- 3-(3-hydroxy-phenyl)propionate + H+ + Nicotinamide adenine dinucleotide - reduced + O2 => 3-(2,3-Dihydroxyphenyl)propanoate + H2O + Nicotinamide adenine dinucleotide in the cytosol. 3-(3-hydroxy-phenyl)propionate hydroxylase (EC 1.14.13.127), encoded by WP_047855010.1.
- 3-(2,3-Dihydroxyphenyl)propanoate + O2 => H+ + 2-Hydroxy-6-oxonona-2,4-diene-1,9-dioate in the cytosol. 2,3-dihydroxypheylpropionate 1,2-dioxygenase (EC 1.13.11.16), no gene assigned.
- H2O + 2-Hydroxy-6-oxonona-2,4-diene-1,9-dioate => H+ + 2-Oxopent-4-enoate + Succinate in the cytosol. 2-hydroxy-6-ketonona-2,4-dienedioic acid hydrolase (EC 3.7.1.14), encoded by WP_047854391.1 or WP_047857363.1.
- D-Ribulose 5-phosphate <=> D-Arabinose 5-phosphate in the cytosol. Arabinose-5-phosphate isomerase (EC 5.3.1.13), encoded by WP_047860098.1.
- 1,4-alpha-D-glucan => Maltohexaose in the periplasm. Alpha-amylase (periplasm), encoded by WP_082175697.1.
- N-acetylmuramate 6-phosphate + H2O => N-Acetyl-D-glucosamine 6-phosphate + D-Lactate in the cytosol. N-acetylmuramate 6-phosphate hydrolase (EC 4.2.1.126), encoded by WP_047858900.1.
- N-Acetyl-D-glucosamine 6-phosphate + H2O => Acetate + D-Glucosamine 6-phosphate in the cytosol. N-acetylglucosamine-6-phosphate deacetylase (EC 3.5.1.25), encoded by WP_047855948.1 or WP_047860010.1.
- D-Glucosamine 6-phosphate + H2O => D-Fructose 6-phosphate + Ammonium in the cytosol. Glucosamine-6-phosphate deaminase (EC 3.5.99.6), encoded by WP_047863082.1.
- D-Mannose 6-phosphate <=> D-Fructose 6-phosphate in the cytosol. Mannose-6-phosphate isomerase (EC 5.3.1.8), encoded by WP_047855000.1.
- N-Acetyl-D-mannosamine 6-phosphate <=> N-Acetyl-D-glucosamine 6-phosphate in the cytosol. N-acetylmannosamine 6-phosphate epimerase (EC 5.1.3.9), no gene assigned.
- N-Acetylneuraminate => N-Acetyl-D-mannosamine + Pyruvate in the cytosol. N-Acetylneuraminate lyase (EC 4.1.3.3), no gene assigned.
- N-Acetyl-D-mannosamine + ATP => N-Acetyl-D-mannosamine 6-phosphate + ADP + H+ in the cytosol. N-acetyl-D-mannosamine kinase (EC 2.7.1.60), encoded by WP_047860585.1.
- Methanol + Nicotinamide adenine dinucleotide <=> Formaldehyde + H+ + Nicotinamide adenine dinucleotide - reduced in the cytosol. Alcohol dehydrogenase (methanol) (EC 1.1.1.244), encoded by WP_047859395.1.
- D-Glyceraldehyde + H+ + Nicotinamide adenine dinucleotide - reduced <=> Glycerol + Nicotinamide adenine dinucleotide in the cytosol. Alcohol dehydrogenase (glycerol) (EC 1.1.1.72), encoded by WP_047855143.1 or WP_047859703.1.
- ATP + Glycerol => ADP + Glycerol 3-phosphate + H+ in the cytosol. Glycerol kinase (EC 2.7.1.30), encoded by WP_047860790.1.
- Glycerol 3-phosphate + Nicotinamide adenine dinucleotide phosphate <=> Dihydroxyacetone phosphate + H+ + Nicotinamide adenine dinucleotide phosphate - reduced in the cytosol. Glycerol-3-phosphate dehydrogenase (NADP) (EC 1.1.1.94), encoded by WP_047855706.1.
- Nicotinamide adenine dinucleotide + Butanol <=> Butanal + H+ + Nicotinamide adenine dinucleotide - reduced in the cytosol. Alcohol dehydrogenase (butanol) (EC 1.1.1, 1.1.1.-), encoded by WP_047859395.1 or WP_047859703.1.
- Butanal + H2O + Nicotinamide adenine dinucleotide => Butyrate (n-C4:0) + 2 H+ + Nicotinamide adenine dinucleotide - reduced in the cytosol. Aldehyde dehydrogenase (butanal, NAD), encoded by WP_047854897.1 or WP_047859704.1.
- H2O + Nicotinamide adenine dinucleotide phosphate + Propanal => 2 H+ + Nicotinamide adenine dinucleotide phosphate - reduced + Propionate (n-C3:0) in the cytosol. Aldehyde dehydrogenase (propanal, NADP), encoded by WP_047854510.1.
- D Arabinose <=> D-Ribulose in the cytosol. L-fucose isomerase (EC 5.3.1.3), encoded by WP_047858001.1.
- H2O + Cyclic diguanosine monophosphate => H+ + 5-Phosphoguanylyl(3->5)guanosine in the cytosol. 3,5-cyclic-nucleotide phosphodiesterase, encoded by WP_047858115.1 or WP_047858176.1 or WP_047858364.1 or WP_047859280.1 or WP_047859592.1 or WP_053066736.1 or WP_053067422.1 or WP_075335862.1 or WP_082175690.1.
- Cytidine + H2O => Cytosine + D-Ribose in the cytosol. Cytidine hydrolase (EC 3.2.2.8), encoded by WP_082175288.1.
- ATP + D-Ribose => ADP + H+ + Alpha-D-Ribose 5-phosphate in the cytosol. Ribokinase (EC 2.7.1.15), no gene assigned.
- ATP + Deoxyribose => 2-Deoxy-D-ribose 5-phosphate + ADP + H+ in the cytosol. Deoxyribokinase (EC 2.7.1.15), no gene assigned.
- 2-Deoxy-D-ribose 5-phosphate => Acetaldehyde + Glyceraldehyde 3-phosphate in the cytosol. Deoxyribose-phosphate aldolase (EC 4.1.2.4), encoded by WP_047859827.1.
- Acetaldehyde + H2O + Nicotinamide adenine dinucleotide => Acetate + 2 H+ + Nicotinamide adenine dinucleotide - reduced in the cytosol. Aldehyde dehydrogenase (acetaldehyde, NAD) (EC 1.2.1.5), encoded by WP_047854510.1 or WP_047854897.1 or WP_047857746.1 or WP_047859524.1 or WP_047859704.1.
- Acetaldehyde + H2O + Nicotinamide adenine dinucleotide phosphate => Acetate + 2 H+ + Nicotinamide adenine dinucleotide phosphate - reduced in the cytosol. Aldehyde dehydrogenase (acetaldehyde, NADP) (EC 1.2.1.5), encoded by WP_047854510.1.
- D-tartrate => H2O + Oxaloacetate in the cytosol. D(-)-tartrate dehydratase (EC 4.2.1.81), encoded by WP_047854643.1 or WP_047857816.1.
- ATP + D-Fructose 1-phosphate => ADP + D-Fructose 1,6-bisphosphate + H+ in the cytosol. Fructose-1-phosphate kinase (EC 2.7.1.56), encoded by WP_047858944.1.
- ATP + D-Fructose => ADP + D-Fructose 6-phosphate + H+ in the cytosol. Hexokinase (D-fructose:ATP) (EC 2.7.1.4), encoded by WP_047854012.1 or WP_047858588.1.
- Hydroxypyruvate <=> 2-Hydroxy-3-oxopropanoate in the cytosol. Hydroxypyruvate isomerase (EC 5.3.1.22), no gene assigned.
- 2-Hydroxy-3-oxopropanoate + H+ + Nicotinamide adenine dinucleotide - reduced <=> (R)-Glycerate + Nicotinamide adenine dinucleotide in the cytosol. Tartronate semialdehyde reductase (EC 1.1.1.60), encoded by WP_047855236.1 or WP_047857139.1 or WP_075335968.1.
- H+ + Hydroxypyruvate + Nicotinamide adenine dinucleotide - reduced => (R)-Glycerate + Nicotinamide adenine dinucleotide in the cytosol. Hydroxypyruvate reductase (NADH) (EC 1.1.1.81), encoded by WP_047856357.1 or WP_047857784.1.
- H+ + Hydroxypyruvate + Nicotinamide adenine dinucleotide phosphate - reduced => (R)-Glycerate + Nicotinamide adenine dinucleotide phosphate in the cytosol. Hydroxypyruvate reductase (NADPH) (EC 1.1.1.81), encoded by WP_047856357.1.
- 5-Dehydro-D-gluconate + H+ + Nicotinamide adenine dinucleotide - reduced <=> L-Idonate + Nicotinamide adenine dinucleotide in the cytosol. L-idonate 5-dehydrogenase (EC 1.1.1.366), encoded by WP_047856635.1.
- 5-Dehydro-D-gluconate + H+ + Nicotinamide adenine dinucleotide phosphate - reduced => L-Idonate + Nicotinamide adenine dinucleotide phosphate in the cytosol. L-indonate 5-dehydrogenase (NADP) (EC 1.1.1.264), encoded by WP_047856635.1.
- Myo-Inositol + Nicotinamide adenine dinucleotide phosphate <=> H+ + Nicotinamide adenine dinucleotide phosphate - reduced + 2-Inosose in the cytosol. Ketoinositol reductase, encoded by WP_047854313.1.
- H2O + Lactose => D-Galactose + D-Glucose in the cytosol. B-galactosidase (EC 3.2.1.23), encoded by WP_047862270.1 or WP_053067245.1.
- ATP + D-Galactose <=> ADP + Alpha-D-Galactose 1-phosphate + H+ in the cytosol. Galactokinase (EC 2.7.1.6), encoded by WP_047859487.1.
- H2O + L-Lactaldehyde + Nicotinamide adenine dinucleotide => 2 H+ + L-Lactate + Nicotinamide adenine dinucleotide - reduced in the cytosol. Lactaldehyde dehydrogenase (EC 1.2.1.22), encoded by WP_047854510.1 or WP_047854897.1 or WP_047855143.1 or WP_047859704.1.
- H+ + L-Lactaldehyde + Nicotinamide adenine dinucleotide - reduced <=> (S)-Propane-1,2-diol + Nicotinamide adenine dinucleotide in the cytosol. Lacaldehyde reductase (S-propane-1,2-diol forming) (EC 1.1.1.77), encoded by WP_047854897.1.
- D-Malate + Nicotinamide adenine dinucleotide => CO2 + Nicotinamide adenine dinucleotide - reduced + Pyruvate in the cytosol. Malate decarboxylating oxidoreductase (decarboxylating) (EC 1.1.1.83), no gene assigned.
- H2O + Maltoheptaose => D-Glucose + Maltohexaose in the cytosol. Maltodextrin glucosidase (maltoheptaose) (EC 3.2.1.20), encoded by WP_082175697.1.
- H2O + Maltohexaose => D-Glucose + Maltopentaose in the cytosol. Maltodextrin glucosidase (maltohexaose) (EC 3.2.1.20), encoded by WP_082175697.1.
- H2O + Maltopentaose => D-Glucose + Maltotetraose in the cytosol. Maltodextrin glucosidase (maltopentaose) (EC 3.2.1.74), encoded by WP_082175697.1.
- H2O + Maltotetraose => D-Glucose + Maltotriose in the cytosol. Maltodextrin glucosidase (maltotetraose), encoded by WP_082175697.1.
- H2O + Maltotriose => D-Glucose + Maltose in the cytosol. Maltodextrin glucosidase (maltotriose) (EC 3.2.1.20), encoded by WP_082175697.1.
- Trehalose <=> Maltose in the cytosol. Maltose trehalose isomerase (EC 5.4.99.16), encoded by WP_047857642.1.
- Maltotetraose => Maltosyltrehalose in the cytosol. Maltooligosyltrehalose synthase (maltotetraose), encoded by WP_047861902.1.
- H2O + Maltosyltrehalose => Maltose + Trehalose in the cytosol. Maltooligosyltrehalose trehalohydrolase (maltosyltrehalose), encoded by WP_047854836.1.
- H2O + Trehalose => 2 D-Glucose in the cytosol. Alpha,alpha-trehalase (EC 3.2.1.28), encoded by WP_082175356.1.
- Maltopentaose => Maltotriosyltrehalose in the cytosol. Maltooligosyltrehalose synthase (maltopentaose), encoded by WP_047861902.1.
- H2O + Maltotriosyltrehalose => Maltotriose + Trehalose in the cytosol. Maltooligosyltrehalose trehalohydrolase (maltotriosyltrehalose), encoded by WP_047854836.1.
- Maltohexaose => Maltotetraosyltrehalose in the cytosol. Maltooligosyltrehalose synthase (maltohexaose), encoded by WP_047861902.1.
- H2O + Maltotetraosyltrehalose => Maltotetraose + Trehalose in the cytosol. Maltooligosyltrehalose trehalohydrolase (maltotetraosyltrehalose), encoded by WP_047854836.1.
- Maltoheptaose => Maltopentaosyltrehalose in the cytosol. Maltooligosyltrehalose synthase (maltoheptaose), encoded by WP_047861902.1.
- H2O + Maltopentaosyltrehalose => Maltopentaose + Trehalose in the cytosol. Maltooligosyltrehalose trehalohydrolase (maltopentaosyltrehalose), encoded by WP_047854836.1.
- H+ + Nicotinamide adenine dinucleotide phosphate - reduced + O2 + Phenylacetyl-CoA => H2O + Nicotinamide adenine dinucleotide phosphate + Ring 1,2-epoxyphenylacetyl-CoA in the cytosol. Ring 1,2-phenylacetyl-CoA epoxidase (NADPH), no gene assigned.
- Ring 1,2-epoxyphenylacetyl-CoA <=> 2-oxepin-2(3H)-ylideneacetyl-CoA in the cytosol. Ring 1,2-epoxyphenylacetyl-CoA isomerase (oxepin-CoA forming), encoded by WP_047861115.1.
- 2-oxepin-2(3H)-ylideneacetyl-CoA + 2 H2O + Nicotinamide adenine dinucleotide phosphate => 3-oxo-5,6-dehydrosuberyl-CoA + 2 H+ + Nicotinamide adenine dinucleotide phosphate - reduced in the cytosol. Oxepin-CoA hydrolase/ 3-oxo-5,6-dehydrosuberyl-CoA semialdehyde dehydrogenase (NADP+), encoded by WP_047858479.1.
- 3-oxo-5,6-dehydrosuberyl-CoA + Coenzyme A => 2,3-dehydroadipyl-CoA + Acetyl-CoA in the cytosol. 3-oxo-5,6-dehydrosuberyl-CoA thiolase (EC 2.3.1.223), encoded by WP_047855781.1 and WP_047861115.1.
- 2,3-dehydroadipyl-CoA + H2O <=> (3S)-3-Hydroxyadipyl-CoA in the cytosol. 2,3-dehydroadipyl-CoA hydratase (EC 4.2.1.17), encoded by WP_047856341.1 or WP_047859875.1.
- (3S)-3-Hydroxyadipyl-CoA + Nicotinamide adenine dinucleotide <=> H+ + Nicotinamide adenine dinucleotide - reduced + 3-Oxoadipyl-CoA in the cytosol. 3-hydroxyadipyl-CoA dehydrogenase (NAD+) (EC 1.1.1.35), no gene assigned.
- 2-Phosphoglycolate + H2O => Glycolate + Phosphate in the cytosol. Phosphoglycolate phosphatase (EC 3.1.3.18), encoded by WP_047856037.1 or WP_047858265.1 or WP_047860848.1.
- Glycolate + Ubiquinone-8 => Glyoxylate + Ubiquinol-8 in the cytosol. Glycolate oxidase, encoded by WP_047859300.1.
- Glycolate + Menaquinone 8 => Glyoxylate + Menaquinol 8 in the cytosol. Glycolate oxidase, encoded by WP_047859300.1.
- 2-Demethylmenaquinone 8 + Glycolate => 2-Demethylmenaquinol 8 + Glyoxylate in the cytosol. Glycolate oxidase, encoded by WP_047859300.1.
- D-Glucose 1-phosphate <=> D-Glucose 6-phosphate in the cytosol. Phosphoglucomutase (EC 5.4.2.5), encoded by WP_047853954.1 or WP_047855596.1 or WP_047863173.1 or WP_082176035.1.
- D-Glucose 6-phosphate + UDPglucose => H+ + Alpha,alpha'-Trehalose 6-phosphate + UDP in the cytosol. Alpha,alpha-trehalose-phosphate synthase (UDP-forming) (EC 2.4.1.15), encoded by WP_047855584.1.
- H2O + Alpha,alpha'-Trehalose 6-phosphate => D-Glucose 6-phosphate + D-Glucose in the cytosol. Trehalose-6-phosphate hydrolase (EC 3.2.1.93), encoded by WP_047857373.1.
- H2O + Alpha,alpha'-Trehalose 6-phosphate => Phosphate + Trehalose in the cytosol. Trehalose-phosphatase (EC 3.1.3.12), encoded by WP_047861389.1 or (WP_047854254.1 and WP_047861389.1).
- D-Mannose 1-phosphate <=> D-Mannose 6-phosphate in the cytosol. Phosphomannomutase (EC 5.4.2.8), encoded by WP_047859609.1 or WP_047859825.1 or WP_047860546.1.
- UDPglucose <=> UDPgalactose in the cytosol. UDPglucose 4-epimerase (EC 5.1.3.2), encoded by WP_047855111.1 or WP_047856002.1 or WP_047856143.1 or WP_047857434.1 or WP_047857453.1 or WP_047859413.1.
- H2O + Uridine => D-Ribose + Uracil in the cytosol. Uridine hydrolase (EC 3.2.2.3), encoded by WP_082175288.1.
- D-Xylose <=> D-Xylulose in the cytosol. Xylose isomerase (EC 5.3.1.5), no gene assigned.
- ATP + D-Xylulose => ADP + H+ + D-Xylulose 5-phosphate in the cytosol. Xylulokinase (EC 2.7.1.17), encoded by WP_047860573.1.
- Gamma-glutamyl-gamma-butyraldehyde + H2O + Nicotinamide adenine dinucleotide phosphate <=> Gamma-glutamyl-gamma aminobutyric acid + 2 H+ + Nicotinamide adenine dinucleotide phosphate - reduced in the cytosol. Gamma-glutamyl-gamma aminobutyric acid dehydrogenase (EC 1.2.1.-), encoded by WP_047859704.1.
- Gamma-glutamyl-gamma aminobutyric acid + H2O => 4-Aminobutanoate + L-Glutamate in the cytosol. Gamma-glutamyl-gamma-aminobutyric acid hydrolase (EC 3.5.1.94), no gene assigned.
- ATP + L-Glutamate + Putrescine => ADP + Gamma-glutamyl-putrescine + H+ + Phosphate in the cytosol. Gamma glutamyl putrescine synthase (EC 6.3.1.11), no gene assigned.
- Gamma-glutamyl-putrescine + H2O + O2 => Gamma-glutamyl-gamma-butyraldehyde + Hydrogen peroxide + Ammonium in the cytosol. Gamma glutamyl putrescine oxidase, encoded by WP_047856023.1.

Genes: WP_047856357.1, WP_053066158.1, WP_047855010.1, WP_047859382.1, WP_053066920.1, WP_047860098.1, WP_082175697.1, WP_047855715.1, WP_047858900.1, WP_047855948.1, WP_047860010.1, WP_047859395.1, WP_047855143.1, WP_047859703.1, WP_047854510.1, WP_047854897.1, WP_047857746.1, WP_047859524.1, WP_047859704.1, WP_047860585.1, WP_047858001.1, WP_047858115.1, WP_047858176.1, WP_047858364.1, WP_047859280.1, WP_047859592.1, WP_053066736.1, WP_053067422.1, WP_075335862.1, WP_082175690.1, WP_082175288.1, WP_047856341.1, WP_047859875.1, WP_047859827.1, WP_047854643.1, WP_047857816.1, WP_047858944.1, WP_047855706.1, WP_047863082.1, WP_047859487.1, WP_047856023.1, WP_047859300.1, WP_047860790.1, WP_047854894.1, WP_047854012.1, WP_047858588.1, WP_047854391.1, WP_047857363.1, WP_047857784.1, WP_047856635.1, WP_047854313.1, WP_047862270.1, WP_053067245.1, WP_047855000.1, WP_047856802.1, WP_047854689.1, WP_047855717.1, WP_047858717.1, WP_047857724.1, WP_047856383.1, WP_047855456.1, WP_047855457.1, WP_047854836.1, WP_047861902.1, WP_047857642.1, WP_047858479.1, WP_047855781.1, WP_047861115.1, WP_047856037.1, WP_047858265.1, WP_047860848.1, WP_047853954.1, WP_047855596.1, WP_047863173.1, WP_082176035.1, WP_047859609.1, WP_047859825.1, WP_047860546.1, WP_047862643.1, WP_047857373.1, WP_047861389.1, WP_047854254.1, WP_047855584.1, WP_082175356.1, WP_047855236.1, WP_047857139.1, WP_075335968.1, WP_047855111.1, WP_047856002.1, WP_047856143.1, WP_047857434.1, WP_047857453.1, WP_047859413.1, WP_047860573.1

Subsystem: Alternate Carbon Metabolism